Pathway: Cyanoamino acid metabolism - Streptomyces bingchenggensis
KEGG pathway sbh00460
Organism: Streptomyces bingchenggensis (Prokaryotes > Bacteria > Actinomycetota > Streptomyces)
Projected from a reference pathway through KEGG orthologs, so not all of it need apply to this organism.
Class: Metabolism > Metabolism of other amino acids

[Reactions]
L-Asparagine => L-Aspartate. L-Asparagine + H2O <=> L-Aspartate + Ammonia (R00485, EC 3.5.1.1). Catalysed by L-asparaginase: SBI_08908.
3-Cyano-L-alanine => gamma-Glutamyl-beta-cyanoalanine. 3-Cyano-L-alanine + L-Glutamate <=> gamma-Glutamyl-beta-cyanoalanine + H2O (R03970, EC 2.3.2.2). Catalysed by gamma-glutamyltranspeptidase / glutathione hydrolase: SBI_00886, SBI_02889.
3-Aminopropiononitrile => gamma-Glutamyl-beta-aminopropiononitrile. 3-Aminopropiononitrile + L-Glutamate <=> gamma-Glutamyl-beta-aminopropiononitrile + H2O (R03971, EC 2.3.2.2). Catalysed by gamma-glutamyltranspeptidase / glutathione hydrolase: SBI_00886, SBI_02889.
Dhurrin => (S)-4-Hydroxymandelonitrile. Dhurrin + H2O <=> (S)-4-Hydroxymandelonitrile + beta-D-Glucose (R10035, EC 3.2.1.21). Catalysed by beta-glucosidase: SBI_03425, SBI_07447, SBI_09785, SBI_09920, SBI_09979, SBI_00278, SBI_08860; beta-glucosidase: bga3 (SBI_00586), bga15 (SBI_09376), bga12 (SBI_06890).
Glycine <=> L-Serine. 5,10-Methylenetetrahydrofolate + Glycine + H2O <=> Tetrahydrofolate + L-Serine (R00945, EC 2.1.2.1). Catalysed by glycine hydroxymethyltransferase: SBI_01554, glyA (SBI_03616), SBI_03786, glyA (SBI_04724).
Prunasin => Mandelonitrile. Prunasin + H2O <=> Mandelonitrile + D-Glucose (R02558, EC 3.2.1.21). Catalysed by beta-glucosidase: SBI_03425, SBI_07447, SBI_09785, SBI_09920, SBI_09979, SBI_00278, SBI_08860; beta-glucosidase: bga3, bga15, bga12.
Amygdalin => Prunasin. Prunasin + D-Glucose <=> Amygdalin + H2O (R02985, EC 3.2.1.21). Catalysed by beta-glucosidase: SBI_03425, SBI_07447, SBI_09785, SBI_09920, SBI_09979, SBI_00278, SBI_08860; beta-glucosidase: bga3, bga15, bga12.
Lotaustralin => (2R)-2-Hydroxy-2-methylbutanenitrile. Lotaustralin + H2O <=> (2R)-2-Hydroxy-2-methylbutanenitrile + beta-D-Glucose (R10039, EC 3.2.1.21). Catalysed by beta-glucosidase: SBI_03425, SBI_07447, SBI_09785, SBI_09920, SBI_09979, SBI_00278, SBI_08860; beta-glucosidase: bga3, bga15, bga12.
Linamarin => Acetone cyanohydrin. Linamarin + H2O <=> Acetone cyanohydrin + beta-D-Glucose (R10040, EC 3.2.1.21). Catalysed by beta-glucosidase: SBI_03425, SBI_07447, SBI_09785, SBI_09920, SBI_09979, SBI_00278, SBI_08860; beta-glucosidase: bga3, bga15, bga12.
